Organism: Leishmania donovani. Proteins placed by automatic annotation (unreviewed entries).

Sub-pathway: alpha-D-mannose 1-phosphate from D-fructose 6-phosphate
Step 1 of 2: mannose-6-phosphate isomerase (EC 5.3.1.8). Genes: LdCL_320022200 (A2CIH3), mpi (A2CII0)
  D-mannose 6-phosphate = D-fructose 6-phosphate [RHEA:12356]
Step 2 of 2: phosphomannomutase (EC 5.4.2.8). Genes: LdCL_360026200 (A0A3S7XAQ9)
  alpha-D-mannose 1-phosphate = D-mannose 6-phosphate [RHEA:11140]

Not placed at a step:
Other members. Genes: CGC21_17635 (E9BG32), LdCL_230006100 (A0A3Q8IEE8)

Pathway: GDP-alpha-D-mannose biosynthesis (nucleotide-sugar biosynthesis) in Leishmania donovani.
